MapMan bin: Cell division > DNA replication > endoreduplication > somatic DNA topoisomerase VI complex > component *(TOP6A)
Species: Solanum tuberosum
Database: MapMan bin assignment (Mercator4 v7, UniTato)
Identifier: 12.1.7.1.1
Parent bin: Cell division > DNA replication > endoreduplication > somatic DNA topoisomerase VI complex

Genes assigned to this bin (1):
- Soltu.DM.09G006640
